Regulon: Seita.5G119400 targets (part 1 of 3)
Species: Setaria italica
Database: PlantRegMap
Method: promoter scan with the factor's binding motif, no further support

Genes with the motif in their promoter (5239):
Seita.4G055900, Seita.5G018700, Seita.8G176200, Seita.9G464300, Seita.5G132300, Seita.3G371300, Seita.9G257700, Seita.5G011400, Seita.4G275300, Seita.7G012400, Seita.3G254600, Seita.5G281700, Seita.9G179400, Seita.2G397600, Seita.5G397200, Seita.9G128000, Seita.2G396400, Seita.9G160700, Seita.9G031200, Seita.5G126200, Seita.7G306900, Seita.3G297800, Seita.4G223400, Seita.J003900, Seita.2G235100,
Seita.4G112900, Seita.5G149800, Seita.2G099800, Seita.6G195700, Seita.6G065900, Seita.6G213800, Seita.1G313800, Seita.6G130000, Seita.2G248100, Seita.6G107900, Seita.8G036400, Seita.9G566700, Seita.8G252800, Seita.9G310100, Seita.2G049400, Seita.6G202800, Seita.6G178300, Seita.9G041900, Seita.3G397600, Seita.5G177300, Seita.9G300300, Seita.2G195300, Seita.1G254000, Seita.9G224600, Seita.5G329900,
Seita.3G008500, Seita.1G095800, Seita.6G106800, Seita.8G108200, Seita.5G140500, Seita.3G360200, Seita.9G047700, Seita.2G109900, Seita.7G294900, Seita.2G079400, Seita.2G025300, Seita.4G217800, Seita.J001200, Seita.6G200400, Seita.4G021700, Seita.2G015700, Seita.2G231600, Seita.4G039700, Seita.6G076100, Seita.3G182500, Seita.5G404800, Seita.8G172800, Seita.9G178100, Seita.3G377800, Seita.3G368100,
Seita.9G061500, Seita.2G072800, Seita.7G224200, Seita.4G289700, Seita.9G439200, Seita.2G373400, Seita.6G137500, Seita.9G336200, Seita.1G306000, Seita.7G244500, Seita.9G380600, Seita.5G252100, Seita.2G260300, Seita.1G106600, Seita.1G297300, Seita.6G151900, Seita.8G161800, Seita.3G119800, Seita.9G170500, Seita.9G097600, Seita.5G213300, Seita.7G109500, Seita.5G108700, Seita.9G326800, Seita.9G371500,
Seita.9G573400, Seita.7G178300, Seita.8G163500, Seita.3G203300, Seita.1G271100, Seita.6G006300, Seita.1G047500, Seita.7G018800, Seita.4G228800, Seita.1G157900, Seita.5G294800, Seita.7G043000, Seita.1G128700, Seita.9G493800, Seita.5G264900, Seita.5G175400, Seita.9G347600, Seita.9G393600, Seita.1G321900, Seita.9G498800, Seita.9G388100, Seita.7G161800, Seita.7G219400, Seita.3G338300, Seita.3G176100,
Seita.2G105800, Seita.6G165400, Seita.5G391000, Seita.3G258900, Seita.6G064200, Seita.4G148400, Seita.3G169000, Seita.7G288800, Seita.9G121500, Seita.1G218700, Seita.9G199000, Seita.5G134800, Seita.1G179600, Seita.1G291400, Seita.5G285700, Seita.9G013700, Seita.8G056400, Seita.3G141500, Seita.7G114700, Seita.2G064800, Seita.8G212900, Seita.1G162100, Seita.7G170900, Seita.2G316000, Seita.9G362500,
Seita.9G508100, Seita.7G325700, Seita.3G317200, Seita.5G343500, Seita.4G030900, Seita.7G066200, Seita.7G155500, Seita.J000500, Seita.3G099100, Seita.4G167200, Seita.2G360900, Seita.6G116300, Seita.7G058100, Seita.5G412300, Seita.5G432300, Seita.3G204800, Seita.3G033100, Seita.2G182800, Seita.6G005000, Seita.4G243000, Seita.4G020400, Seita.5G418500, Seita.7G178100, Seita.5G047200, Seita.3G323100,
Seita.9G282300, Seita.7G221200, Seita.1G368000, Seita.7G216400, Seita.9G249100, Seita.6G066900, Seita.9G424700, Seita.2G416100, Seita.8G163000, Seita.9G504600, Seita.9G099600, Seita.1G142400, Seita.J031900, Seita.4G075000, Seita.3G194100, Seita.3G356800, Seita.8G138700, Seita.2G140300, Seita.6G138900, Seita.9G005100, Seita.9G155100, Seita.5G180800, Seita.2G390700, Seita.9G203400, Seita.1G142200,
Seita.3G393300, Seita.9G294800, Seita.1G100800, Seita.9G448100, Seita.9G579800, Seita.1G111000, Seita.6G216200, Seita.6G113000, Seita.8G080500, Seita.9G498600, Seita.3G376400, Seita.9G160400, Seita.1G123800, Seita.9G188800, Seita.2G133200, Seita.5G214700, Seita.9G517400, Seita.7G091700, Seita.2G065200, Seita.5G204100, Seita.8G099700, Seita.2G369200, Seita.9G026500, Seita.3G192500, Seita.6G118300,
Seita.9G278200, Seita.9G204600, Seita.2G010900, Seita.7G172300, Seita.4G136200, Seita.2G020100, Seita.5G186000, Seita.5G014600, Seita.1G121900, Seita.2G285800, Seita.7G008200, Seita.4G121400, Seita.2G255700, Seita.2G327600, Seita.4G158200, Seita.1G234000, Seita.1G083000, Seita.1G127000, Seita.9G070900, Seita.6G042600, Seita.6G198700, Seita.9G523800, Seita.1G029400, Seita.1G379600, Seita.3G334100,
Seita.1G163200, Seita.4G238100, Seita.1G224100, Seita.2G356000, Seita.5G072500, Seita.2G418700, Seita.2G325200, Seita.9G026400, Seita.5G248100, Seita.1G057200, Seita.7G309300, Seita.9G234400, Seita.2G174400, Seita.1G241800, Seita.9G264000, Seita.1G130300, Seita.5G408200, Seita.8G175900, Seita.9G185700, Seita.9G363100, Seita.8G149100, Seita.6G086200, Seita.8G101400, Seita.7G273100, Seita.7G254100,
Seita.9G382200, Seita.3G071100, Seita.5G008800, Seita.7G131600, Seita.3G305500, Seita.3G204700, Seita.7G177200, Seita.3G172100, Seita.5G082200, Seita.3G318400, Seita.7G106900, Seita.2G312700, Seita.5G148800, Seita.7G207000, Seita.5G245100, Seita.9G409100, Seita.2G373900, Seita.6G137700, Seita.4G049900, Seita.7G008700, Seita.5G403100, Seita.5G463300, Seita.7G238200, Seita.3G061900, Seita.6G067800,
Seita.9G492100, Seita.7G030800, Seita.8G126200, Seita.7G221600, Seita.6G194000, Seita.3G112000, Seita.1G046300, Seita.6G185600, Seita.9G388300, Seita.7G099200, Seita.4G203100, Seita.1G035300, Seita.8G198200, Seita.6G143100, Seita.9G239600, Seita.1G300300, Seita.8G059300, Seita.7G298400, Seita.2G088400, Seita.2G032200, Seita.7G236200, Seita.2G172000, Seita.9G397400, Seita.8G166500, Seita.2G410500,
Seita.9G382900, Seita.5G458800, Seita.8G055200, Seita.4G166500, Seita.1G350800, Seita.1G163700, Seita.2G367000, Seita.5G002800, Seita.6G219200, Seita.4G086400, Seita.3G104200, Seita.3G134200, Seita.1G151400, Seita.5G189000, Seita.4G196400, Seita.2G024100, Seita.4G046800, Seita.5G035900, Seita.6G165300, Seita.9G265400, Seita.6G134000, Seita.7G123700, Seita.5G188900, Seita.3G376800, Seita.9G098900,
Seita.8G124800, Seita.1G207700, Seita.6G217600, Seita.6G020400, Seita.9G506900, Seita.1G146000, Seita.3G151600, Seita.9G132000, Seita.2G369400, Seita.4G124000, Seita.5G386500, Seita.8G155400, Seita.4G221800, Seita.2G140900, Seita.2G288400, Seita.3G287300, Seita.9G437200, Seita.6G019100, Seita.4G005800, Seita.4G210200, Seita.5G431000, Seita.5G469000, Seita.9G276000, Seita.9G021600, Seita.4G074200,
Seita.7G243600, Seita.5G114900, Seita.2G339700, Seita.9G290500, Seita.2G364900, Seita.9G181400, Seita.5G190000, Seita.5G009100, Seita.8G197000, Seita.3G336500, Seita.1G141400, Seita.9G366900, Seita.6G228300, Seita.9G036800, Seita.2G203400, Seita.9G179300, Seita.9G365800, Seita.4G211800, Seita.5G090300, Seita.1G022600, Seita.2G403400, Seita.5G267300, Seita.2G099700, Seita.9G302900, Seita.6G051900,
Seita.8G209600, Seita.8G108300, Seita.6G122800, Seita.9G201500, Seita.3G127000, Seita.4G212000, Seita.1G074800, Seita.7G161900, Seita.5G425900, Seita.9G315300, Seita.5G430000, Seita.6G026000, Seita.6G228100, Seita.4G055200, Seita.1G251200, Seita.4G272900, Seita.7G198800, Seita.J024500, Seita.1G127400, Seita.9G192200, Seita.2G127800, Seita.5G046500, Seita.2G089000, Seita.2G191300, Seita.7G069100,
Seita.6G010200, Seita.3G318300, Seita.2G397800, Seita.2G130800, Seita.4G264600, Seita.1G261200, Seita.6G094700, Seita.6G006500, Seita.1G006700, Seita.2G324500, Seita.9G407800, Seita.1G225800, Seita.5G014200, Seita.2G008100, Seita.6G184200, Seita.2G418900, Seita.6G148200, Seita.5G035400, Seita.7G285400, Seita.6G025800, Seita.5G096700, Seita.3G134000, Seita.1G275100, Seita.1G371400, Seita.2G109800,
Seita.2G074000, Seita.3G033000, Seita.7G101500, Seita.5G400000, Seita.7G309700, Seita.2G027300, Seita.8G199200, Seita.6G107300, Seita.5G252800, Seita.3G002300, Seita.9G002900, Seita.4G178000, Seita.7G061200, Seita.2G048700, Seita.5G245900, Seita.4G040600, Seita.8G232400, Seita.1G230100, Seita.7G058700, Seita.9G079000, Seita.7G003700, Seita.2G245200, Seita.2G430200, Seita.4G049300, Seita.9G547100,
Seita.8G133200, Seita.3G392100, Seita.5G278100, Seita.5G269700, Seita.3G219700, Seita.8G071200, Seita.9G002300, Seita.6G235700, Seita.8G040300, Seita.5G051100, Seita.3G024700, Seita.1G274900, Seita.5G236000, Seita.5G067200, Seita.2G346900, Seita.7G245800, Seita.2G117100, Seita.5G011200, Seita.9G551600, Seita.8G028300, Seita.5G347600, Seita.4G205000, Seita.5G376400, Seita.9G552900, Seita.1G102700,
Seita.1G166100, Seita.5G463800, Seita.9G554400, Seita.7G119300, Seita.5G036200, Seita.2G178400, Seita.7G042100, Seita.4G276800, Seita.8G095200, Seita.9G006500, Seita.6G020800, Seita.7G056500, Seita.2G062300, Seita.9G554800, Seita.5G318500, Seita.6G222700, Seita.5G202800, Seita.3G072300, Seita.1G107100, Seita.4G233400, Seita.9G168200, Seita.1G120100, Seita.3G081500, Seita.4G047700, Seita.6G065800,
Seita.8G229400, Seita.2G043500, Seita.9G412500, Seita.9G401000, Seita.1G142700, Seita.7G272800, Seita.9G337400, Seita.2G044000, Seita.2G416700, Seita.8G185200, Seita.2G434400, Seita.4G126000, Seita.5G167500, Seita.2G184300, Seita.9G144800, Seita.3G378000, Seita.4G162600, Seita.6G201900, Seita.8G078400, Seita.3G044200, Seita.4G015900, Seita.6G015700, Seita.9G466900, Seita.8G045600, Seita.6G014000,
Seita.7G297600, Seita.7G225600, Seita.2G080300, Seita.9G359600, Seita.5G011500, Seita.7G088800, Seita.2G116400, Seita.9G023000, Seita.5G158800, Seita.1G246500, Seita.8G005600, Seita.J011900, Seita.1G178100, Seita.1G101200, Seita.9G482900, Seita.9G504700, Seita.3G083200, Seita.5G438800, Seita.3G114100, Seita.9G009300, Seita.3G009200, Seita.4G291200, Seita.3G071400, Seita.7G128700, Seita.2G201200,
Seita.9G510000, Seita.5G132600, Seita.6G209900, Seita.2G232400, Seita.3G084400, Seita.2G042900, Seita.7G266600, Seita.3G042500, Seita.4G217700, Seita.8G096400, Seita.4G018900, Seita.8G208500, Seita.9G326400, Seita.6G222400, Seita.9G102100, Seita.1G317200, Seita.1G022900, Seita.3G231300, Seita.3G216900, Seita.4G206700, Seita.8G174700, Seita.3G234000, Seita.3G042800, Seita.6G006700, Seita.1G097300,
Seita.2G366300, Seita.5G226200, Seita.7G242200, Seita.4G143000, Seita.5G328500, Seita.2G002900, Seita.8G027100, Seita.9G145800, Seita.4G087800, Seita.1G212400, Seita.7G331300, Seita.1G192700, Seita.8G237900, Seita.3G344700, Seita.3G377400, Seita.3G171700, Seita.2G184900, Seita.2G105600, Seita.5G349500, Seita.9G538600, Seita.2G040700, Seita.1G008000, Seita.5G371300, Seita.8G199700, Seita.5G187100,
Seita.2G427500, Seita.7G303600, Seita.4G158100, Seita.9G478900, Seita.4G225800, Seita.5G209400, Seita.7G045800, Seita.6G123300, Seita.1G169900, Seita.7G248500, Seita.2G254100, Seita.3G383700, Seita.1G125400, Seita.7G265700, Seita.9G569300, Seita.5G068600, Seita.4G114300, Seita.8G239500, Seita.3G374400, Seita.1G169300, Seita.9G188000, Seita.2G428400, Seita.3G030100, Seita.8G062800, Seita.5G330900,
Seita.4G082500, Seita.7G157700, Seita.4G279000, Seita.5G421600, Seita.1G002200, Seita.9G176200, Seita.9G535000, Seita.2G348300, Seita.6G180300, Seita.7G192200, Seita.2G344000, Seita.2G247100, Seita.2G403600, Seita.8G137900, Seita.4G278400, Seita.9G545300, Seita.7G049100, Seita.1G033600, Seita.9G172800, Seita.7G298800, Seita.3G019900, Seita.2G400900, Seita.2G439500, Seita.3G255600, Seita.7G049800,
Seita.4G212600, Seita.2G212700, Seita.9G295300, Seita.5G445000, Seita.4G155500, Seita.J028000, Seita.5G242800, Seita.4G215600, Seita.3G101200, Seita.4G129600, Seita.7G275300, Seita.3G402100, Seita.6G000900, Seita.6G173400, Seita.2G167800, Seita.1G253500, Seita.4G205100, Seita.2G081100, Seita.5G079500, Seita.6G189000, Seita.5G423400, Seita.2G265700, Seita.7G234800, Seita.4G270000, Seita.4G028200,
Seita.1G078100, Seita.2G083200, Seita.1G307100, Seita.9G025700, Seita.3G338600, Seita.3G017600, Seita.1G224000, Seita.1G239700, Seita.1G049100, Seita.2G023700, Seita.5G360300, Seita.1G331700, Seita.8G229100, Seita.7G073300, Seita.7G235300, Seita.6G060600, Seita.9G301900, Seita.7G275000, Seita.8G175100, Seita.9G475600, Seita.2G127500, Seita.2G072000, Seita.2G437700, Seita.4G163100, Seita.5G082000,
Seita.4G057300, Seita.4G093000, Seita.5G172200, Seita.5G381300, Seita.6G194900, Seita.8G227600, Seita.4G292000, Seita.2G379800, Seita.1G290200, Seita.9G236200, Seita.8G144900, Seita.9G430500, Seita.2G356200, Seita.1G298700, Seita.6G233800, Seita.2G138100, Seita.4G168300, Seita.8G091900, Seita.9G220400, Seita.1G289500, Seita.9G017800, Seita.3G129400, Seita.3G273300, Seita.9G421400, Seita.9G213600,
Seita.1G000400, Seita.4G287100, Seita.9G495800, Seita.2G196300, Seita.9G209300, Seita.7G298200, Seita.3G334200, Seita.7G145000, Seita.8G056100, Seita.9G447200, Seita.8G111600, Seita.5G226400, Seita.1G056500, Seita.1G209100, Seita.4G039800, Seita.9G246600, Seita.7G248400, Seita.1G122000, Seita.1G238000, Seita.1G196600, Seita.2G035500, Seita.1G036200, Seita.2G429100, Seita.1G259400, Seita.5G205800,
Seita.3G110300, Seita.7G088100, Seita.2G053700, Seita.9G143700, Seita.4G068800, Seita.9G395300, Seita.3G047500, Seita.5G193500, Seita.2G156300, Seita.1G251500, Seita.8G045400, Seita.J028300, Seita.6G155700, Seita.6G230500, Seita.2G175700, Seita.5G217600, Seita.8G072000, Seita.8G128000, Seita.8G055700, Seita.3G105300, Seita.9G390500, Seita.6G016200, Seita.1G175200, Seita.7G163500, Seita.3G378100,
Seita.7G180800, Seita.5G198200, Seita.7G130700, Seita.9G570700, Seita.4G284900, Seita.5G290400, Seita.4G101400, Seita.1G022200, Seita.9G540200, Seita.8G046000, Seita.2G139600, Seita.5G240100, Seita.3G062200, Seita.2G120400, Seita.5G295500, Seita.9G468700, Seita.1G216100, Seita.9G531400, Seita.2G407100, Seita.2G069400, Seita.9G555100, Seita.5G363300, Seita.2G365800, Seita.5G091900, Seita.2G293800,
Seita.7G312800, Seita.2G152500, Seita.3G142100, Seita.8G222900, Seita.9G229900, Seita.1G177300, Seita.6G118100, Seita.9G033200, Seita.9G315600, Seita.1G016100, Seita.4G033400, Seita.4G034600, Seita.3G340500, Seita.2G331800, Seita.9G534000, Seita.4G285100, Seita.6G010500, Seita.9G400000, Seita.3G289400, Seita.J027400, Seita.2G132400, Seita.7G116500, Seita.2G412500, Seita.2G441700, Seita.6G020200,
Seita.5G267800, Seita.2G392800, Seita.5G120800, Seita.5G374800, Seita.6G128100, Seita.2G030300, Seita.3G009400, Seita.3G146500, Seita.9G349500, Seita.1G004800, Seita.3G139400, Seita.3G190500, Seita.4G065100, Seita.9G128100, Seita.7G296400, Seita.9G396200, Seita.6G104600, Seita.7G111400, Seita.9G124900, Seita.5G462000, Seita.J022800, Seita.4G047000, Seita.8G001900, Seita.5G102600, Seita.5G332800,
Seita.9G000700, Seita.4G280200, Seita.2G059800, Seita.8G065800, Seita.7G051700, Seita.9G210000, Seita.2G054800, Seita.1G270800, Seita.5G111200, Seita.3G140600, Seita.6G047200, Seita.3G060200, Seita.6G093700, Seita.3G211000, Seita.5G026600, Seita.2G063900, Seita.3G036500, Seita.7G107000, Seita.2G206300, Seita.1G235900, Seita.9G133000, Seita.9G445200, Seita.1G210100, Seita.5G119500, Seita.3G081600,
Seita.4G120800, Seita.9G310400, Seita.9G354400, Seita.9G027000, Seita.7G229600, Seita.7G200400, Seita.5G201600, Seita.3G002000, Seita.9G542800, Seita.4G060000, Seita.1G141200, Seita.6G161100, Seita.6G211300, Seita.2G014000, Seita.6G161500, Seita.2G009900, Seita.2G215700, Seita.5G184100, Seita.7G015700, Seita.8G043200, Seita.9G536000, Seita.9G298500, Seita.3G408400, Seita.1G315600, Seita.5G086500,
Seita.3G023800, Seita.5G311300, Seita.6G040300, Seita.3G371500, Seita.1G168200, Seita.6G131000, Seita.6G215500, Seita.5G276100, Seita.2G423400, Seita.4G099000, Seita.9G150100, Seita.8G117300, Seita.3G378800, Seita.2G337500, Seita.5G043300, Seita.8G110500, Seita.6G252600, Seita.8G221300, Seita.8G065700, Seita.9G275900, Seita.2G429400, Seita.9G259800, Seita.3G335200, Seita.8G248100, Seita.8G093400,
Seita.4G257300, Seita.9G306500, Seita.3G206500, Seita.4G130200, Seita.1G106500, Seita.3G323900, Seita.6G071800, Seita.8G001800, Seita.8G220300, Seita.2G279200, Seita.5G094000, Seita.5G382300, Seita.5G029200, Seita.1G122700, Seita.1G371300, Seita.3G117400, Seita.6G163800, Seita.9G276200, Seita.7G157500, Seita.9G431200, Seita.8G062700, Seita.5G075800, Seita.8G199800, Seita.9G122000, Seita.2G037300,
Seita.7G195900, Seita.6G097000, Seita.7G197600, Seita.4G062700, Seita.1G031000, Seita.7G317800, Seita.9G459200, Seita.1G070200, Seita.2G207200, Seita.3G011800, Seita.5G140200, Seita.1G041100, Seita.2G000800, Seita.9G187200, Seita.8G247100, Seita.1G215700, Seita.3G080100, Seita.4G263500, Seita.6G044600, Seita.3G224300, Seita.2G315300, Seita.9G255900, Seita.8G166000, Seita.5G172900, Seita.5G001200,
Seita.2G275900, Seita.9G513100, Seita.9G116200, Seita.4G038000, Seita.4G242800, Seita.7G308600, Seita.9G519300, Seita.9G557800, Seita.1G086200, Seita.2G102500, Seita.2G391900, Seita.3G214200, Seita.5G110000, Seita.9G181500, Seita.4G137300, Seita.5G177000, Seita.1G023800, Seita.6G033300, Seita.9G122200, Seita.1G158200, Seita.J025300, Seita.2G439800, Seita.1G116500, Seita.5G202000, Seita.8G131500,
Seita.3G114900, Seita.7G176500, Seita.9G204700, Seita.2G104600, Seita.9G261800, Seita.5G368400, Seita.5G102400, Seita.8G032200, Seita.5G111600, Seita.8G059400, Seita.1G323200, Seita.3G206700, Seita.2G033200, Seita.2G419500, Seita.7G186600, Seita.9G513600, Seita.5G052000, Seita.1G254200, Seita.5G465000, Seita.2G167600, Seita.3G209200, Seita.8G206700, Seita.9G099000, Seita.1G240700, Seita.4G268600,
Seita.3G130400, Seita.1G168400, Seita.8G169800, Seita.8G030600, Seita.9G198900, Seita.4G110900, Seita.5G171900, Seita.2G421800, Seita.5G282800, Seita.2G023800, Seita.5G145600, Seita.8G230400, Seita.7G310000, Seita.9G452500, Seita.2G416300, Seita.9G571100, Seita.2G246100, Seita.4G255100, Seita.9G063800, Seita.3G018500, Seita.8G144200, Seita.1G127800, Seita.9G530200, Seita.7G312000, Seita.4G033200,
Seita.4G064900, Seita.1G082100, Seita.1G203300, Seita.5G181200, Seita.6G241600, Seita.3G056200, Seita.5G297000, Seita.1G100200, Seita.8G131300, Seita.9G222700, Seita.5G461700, Seita.9G281100, Seita.3G274200, Seita.3G310500, Seita.5G222400, Seita.4G257100, Seita.2G188100, Seita.6G100100, Seita.9G543000, Seita.4G235300, Seita.6G204800, Seita.9G572000, Seita.6G112000, Seita.2G417500, Seita.2G391800,
Seita.8G228200, Seita.5G357500, Seita.7G163700, Seita.8G037000, Seita.9G369600, Seita.7G319700, Seita.7G305300, Seita.9G204800, Seita.7G198500, Seita.8G245400, Seita.9G542700, Seita.9G408900, Seita.9G023800, Seita.1G212500, Seita.3G041000, Seita.9G370900, Seita.4G207600, Seita.9G300900, Seita.3G303800, Seita.2G316400, Seita.5G367100, Seita.1G269100, Seita.1G316200, Seita.2G386500, Seita.4G286400,
Seita.4G027700, Seita.4G259500, Seita.8G197400, Seita.6G168200, Seita.8G053700, Seita.9G288800, Seita.2G383600, Seita.6G009200, Seita.7G090000, Seita.1G226100, Seita.6G135600, Seita.5G121600, Seita.1G012600, Seita.6G239700, Seita.4G068200, Seita.1G380400, Seita.5G298700, Seita.3G191700, Seita.5G097100, Seita.2G014400, Seita.9G254300, Seita.1G048900, Seita.2G333100, Seita.5G363800, Seita.2G121700,
Seita.2G321500, Seita.2G082000, Seita.1G192900, Seita.7G100300, Seita.1G201000, Seita.4G051500, Seita.3G040000, Seita.6G030200, Seita.6G152400, Seita.3G315200, Seita.2G432400, Seita.2G221300, Seita.3G103200, Seita.9G059500, Seita.9G347200, Seita.1G102900, Seita.9G044500, Seita.1G144000, Seita.6G069600, Seita.9G245800, Seita.9G121200, Seita.7G148200, Seita.5G364500, Seita.1G350200, Seita.5G104500,
Seita.5G006200, Seita.9G296900, Seita.6G250900, Seita.4G073900, Seita.6G057800, Seita.4G239800, Seita.9G575500, Seita.3G376600, Seita.4G267800, Seita.J002500, Seita.1G180100, Seita.2G138400, Seita.3G042700, Seita.7G086800, Seita.5G289300, Seita.1G178400, Seita.9G092100, Seita.4G215900, Seita.6G197600, Seita.3G304100, Seita.8G040600, Seita.4G266000, Seita.4G281000, Seita.8G188300, Seita.4G170200,
Seita.6G084400, Seita.6G207200, Seita.4G045700, Seita.9G139700, Seita.9G311600, Seita.4G234100, Seita.7G147100, Seita.3G182100, Seita.3G078200, Seita.9G160200, Seita.1G002900, Seita.7G119200, Seita.7G221300, Seita.7G039200, Seita.8G181500, Seita.1G277000, Seita.8G171100, Seita.6G045300, Seita.1G028500, Seita.5G462400, Seita.6G141900, Seita.7G092700, Seita.9G031700, Seita.4G259800, Seita.4G144800,
Seita.6G156000, Seita.8G021300, Seita.9G220200, Seita.7G242600, Seita.4G208700, Seita.7G104900, Seita.3G042000, Seita.9G300400, Seita.9G093600, Seita.8G167800, Seita.4G154600, Seita.4G171200, Seita.1G379300, Seita.9G161400, Seita.7G129800, Seita.1G053800, Seita.6G204300, Seita.4G027000, Seita.9G136800, Seita.9G026200, Seita.4G165100, Seita.9G206500, Seita.7G120900, Seita.9G283800, Seita.6G231000,
Seita.1G049300, Seita.9G026100, Seita.9G350100, Seita.3G089700, Seita.8G157800, Seita.7G199000, Seita.6G221800, Seita.2G330100, Seita.1G081300, Seita.7G056700, Seita.9G265700, Seita.4G030800, Seita.3G257600, Seita.3G281800, Seita.8G136500, Seita.5G226100, Seita.4G287900, Seita.6G154000, Seita.3G157500, Seita.5G156700, Seita.3G307800, Seita.5G053800, Seita.1G196500, Seita.5G273000, Seita.7G328100,
Seita.7G297500, Seita.9G171400, Seita.4G068900, Seita.9G177300, Seita.3G006200, Seita.8G203800, Seita.8G120000, Seita.7G069500, Seita.9G248500, Seita.1G197600, Seita.4G273400, Seita.2G204800, Seita.6G146200, Seita.8G007100, Seita.9G343100, Seita.8G202200, Seita.9G313900, Seita.4G005200, Seita.2G174900, Seita.2G343300, Seita.1G068900, Seita.6G012100, Seita.5G021900, Seita.1G325900, Seita.5G000500,
Seita.9G273200, Seita.5G057800, Seita.3G240600, Seita.9G457900, Seita.4G008500, Seita.4G233800, Seita.6G195400, Seita.1G347300, Seita.8G168200, Seita.6G034300, Seita.3G056500, Seita.1G098800, Seita.J031100, Seita.3G273500, Seita.3G302700, Seita.3G191500, Seita.7G310600, Seita.8G190400, Seita.9G232400, Seita.7G104400, Seita.9G391900, Seita.5G378100, Seita.4G059700, Seita.5G085700, Seita.2G333200,
Seita.9G308200, Seita.3G265400, Seita.5G009700, Seita.2G045600, Seita.5G277800, Seita.1G245300, Seita.4G227900, Seita.8G032500, Seita.2G009400, Seita.3G272900, Seita.4G191100, Seita.5G126600, Seita.9G089000, Seita.8G247700, Seita.2G443100, Seita.1G316400, Seita.8G071000, Seita.7G333400, Seita.6G052100, Seita.1G312600, Seita.6G188700, Seita.3G278400, Seita.2G168900, Seita.9G094500, Seita.2G087600,
Seita.7G003300, Seita.9G291900, Seita.2G161300, Seita.8G009900, Seita.7G322600, Seita.3G269200, Seita.9G351500, Seita.5G186300, Seita.9G059600, Seita.7G014200, Seita.9G265900, Seita.7G013500, Seita.7G215400, Seita.7G052800, Seita.9G005700, Seita.1G321400, Seita.1G218500, Seita.5G381500, Seita.1G369500, Seita.8G197100, Seita.9G101300, Seita.5G141600, Seita.2G018700, Seita.1G037900, Seita.3G385900,
Seita.3G038300, Seita.3G335500, Seita.9G253900, Seita.7G006200, Seita.3G212300, Seita.1G187700, Seita.1G344700, Seita.9G242900, Seita.1G170900, Seita.3G100300, Seita.4G002800, Seita.2G333900, Seita.9G144600, Seita.2G219800, Seita.1G363400, Seita.4G257500, Seita.1G139500, Seita.9G489300, Seita.1G226400, Seita.2G243200, Seita.4G049600, Seita.9G289400, Seita.9G489800, Seita.3G152500, Seita.9G072500,
Seita.5G109100, Seita.9G161100, Seita.5G198100, Seita.1G221100, Seita.1G182700, Seita.8G206500, Seita.6G008700, Seita.5G422300, Seita.3G232400, Seita.9G537200, Seita.2G404100, Seita.4G252300, Seita.2G315800, Seita.5G182400, Seita.3G334600, Seita.6G019600, Seita.2G055200, Seita.1G027900, Seita.3G336300, Seita.2G421500, Seita.9G491500, Seita.5G154200, Seita.8G200600, Seita.2G164300, Seita.9G333600,
Seita.9G103600, Seita.5G350800, Seita.9G338100, Seita.8G000800, Seita.2G121300, Seita.6G043500, Seita.5G046000, Seita.1G170400, Seita.3G297500, Seita.8G053000, Seita.2G244700, Seita.1G047000, Seita.2G343400, Seita.2G171900, Seita.9G528100, Seita.6G198500, Seita.3G259400, Seita.9G105000, Seita.9G450000, Seita.9G215700, Seita.4G105100, Seita.5G249800, Seita.6G030000, Seita.4G012300, Seita.2G341900,
Seita.6G129900, Seita.J022000, Seita.8G250800, Seita.2G199400, Seita.9G221200, Seita.2G301600, Seita.9G240500, Seita.8G153400, Seita.3G172400, Seita.9G396700, Seita.2G032700, Seita.3G040800, Seita.7G290600, Seita.8G194700, Seita.9G423000, Seita.5G435700, Seita.2G283600, Seita.7G043500, Seita.2G194700, Seita.2G404900, Seita.9G118100, Seita.3G169400, Seita.2G095200, Seita.5G003400, Seita.9G194900,
Seita.2G333500, Seita.5G368300, Seita.5G280300, Seita.2G200600, Seita.9G045200, Seita.4G248600, Seita.7G029000, Seita.2G267800, Seita.3G394200, Seita.6G152900, Seita.2G377100, Seita.5G397900, Seita.4G227200, Seita.6G007300, Seita.5G411300, Seita.7G040800, Seita.8G152200, Seita.9G152100, Seita.5G103900, Seita.9G319700, Seita.3G307500, Seita.7G310200, Seita.6G235000, Seita.6G162500, Seita.9G015200,
Seita.1G305200, Seita.9G448000, Seita.1G182600, Seita.1G129100, Seita.6G207000, Seita.7G264300, Seita.5G309700, Seita.9G033700, Seita.9G527300, Seita.7G092400, Seita.4G135500, Seita.6G204600, Seita.6G010300, Seita.7G049500, Seita.9G142600, Seita.1G206300, Seita.3G189300, Seita.3G268700, Seita.9G179700, Seita.1G357500, Seita.1G220900, Seita.1G039200, Seita.3G315900, Seita.3G275800, Seita.2G227000,
Seita.7G184200, Seita.7G129300, Seita.1G360100, Seita.4G216600, Seita.2G156700, Seita.5G183100, Seita.2G205000, Seita.9G563200, Seita.9G548400, Seita.7G223000, Seita.8G239700, Seita.6G226100, Seita.6G137300, Seita.4G151200, Seita.5G317500, Seita.9G340200, Seita.2G439700, Seita.9G201000, Seita.4G280000, Seita.7G037000, Seita.1G086400, Seita.2G392400, Seita.7G227600, Seita.5G413200, Seita.1G021600,
Seita.6G115500, Seita.3G350700, Seita.5G400800, Seita.1G267000, Seita.9G048700, Seita.1G030400, Seita.6G006900, Seita.5G102200, Seita.2G279300, Seita.4G076800, Seita.3G262300, Seita.3G408100, Seita.2G015500, Seita.7G210700, Seita.5G299400, Seita.2G348700, Seita.1G297600, Seita.1G347900, Seita.3G140400, Seita.3G389300, Seita.2G284000, Seita.9G434400, Seita.2G441800, Seita.3G305000, Seita.5G367700,
Seita.9G382100, Seita.5G048400, Seita.5G187800, Seita.6G090800, Seita.3G327300, Seita.5G084100, Seita.4G284500, Seita.1G190500, Seita.6G016800, Seita.5G019900, Seita.3G112200, Seita.1G041900, Seita.9G265100, Seita.9G552700, Seita.9G316400, Seita.5G327200, Seita.4G048200, Seita.9G105300, Seita.4G242600, Seita.7G165500, Seita.7G160600, Seita.5G269400, Seita.4G138300, Seita.2G302700, Seita.4G172700,
Seita.3G017800, Seita.4G025300, Seita.2G415600, Seita.5G135200, Seita.2G362500, Seita.3G053400, Seita.8G206100, Seita.1G101600, Seita.6G006800, Seita.4G039400, Seita.3G160400, Seita.2G245700, Seita.7G242400, Seita.1G166700, Seita.3G170500, Seita.3G103700, Seita.9G307900, Seita.2G413200, Seita.2G337600, Seita.4G208600, Seita.7G196900, Seita.9G117500, Seita.4G162100, Seita.5G153100, Seita.1G007700,
Seita.7G021400, Seita.4G023000, Seita.9G026300, Seita.4G145700, Seita.8G143200, Seita.3G388100, Seita.9G483300, Seita.9G368100, Seita.7G037100, Seita.9G315100, Seita.5G333200, Seita.7G159700, Seita.2G152800, Seita.2G385600, Seita.9G171300, Seita.7G293700, Seita.9G404100, Seita.6G012700, Seita.4G173100, Seita.9G264200, Seita.4G238000, Seita.6G168500, Seita.9G535400, Seita.7G016100, Seita.7G212900,
Seita.7G160900, Seita.3G114600, Seita.2G066400, Seita.9G418600, Seita.9G428000, Seita.1G002800, Seita.2G089500, Seita.9G394500, Seita.3G036400, Seita.1G266500, Seita.7G166000, Seita.9G239800, Seita.3G333300, Seita.5G251700, Seita.8G249700, Seita.5G104200, Seita.5G390500, Seita.2G031400, Seita.2G063800, Seita.2G072700, Seita.2G374500, Seita.2G258400, Seita.9G128500, Seita.8G018700, Seita.7G115100,
Seita.3G357300, Seita.9G367100, Seita.1G210000, Seita.9G266300, Seita.4G068300, Seita.9G304500, Seita.3G208700, Seita.5G177400, Seita.3G405900, Seita.2G184100, Seita.5G209000, Seita.5G097600, Seita.5G250500, Seita.1G339800, Seita.3G388900, Seita.1G337000, Seita.6G028900, Seita.5G115700, Seita.9G497300, Seita.5G283500, Seita.5G294300, Seita.9G448700, Seita.3G193500, Seita.2G023500, Seita.1G100300,
Seita.1G311400, Seita.7G201500, Seita.2G060900, Seita.3G343900, Seita.2G306000, Seita.3G021000, Seita.3G307300, Seita.9G401100, Seita.8G111800, Seita.3G188100, Seita.5G123500, Seita.8G119200, Seita.6G036900, Seita.5G016300, Seita.2G232800, Seita.3G316900, Seita.3G160800, Seita.9G527700, Seita.8G053200, Seita.7G302900, Seita.4G272400, Seita.5G233800, Seita.1G117800, Seita.7G295700, Seita.3G381100,
Seita.2G010500, Seita.9G513500, Seita.9G433600, Seita.3G384600, Seita.3G381300, Seita.2G137800, Seita.9G287000, Seita.7G254600, Seita.5G035800, Seita.2G440400, Seita.7G239600, Seita.1G093000, Seita.7G135400, Seita.5G347400, Seita.3G152600, Seita.4G291700, Seita.3G058400, Seita.3G060300, Seita.5G200100, Seita.6G180500, Seita.5G084800, Seita.9G125700, Seita.4G000700, Seita.9G394900, Seita.5G150200
